Solute transport > carrier-mediated transport > DMT superfamily > NST-TPT group > nucleotide sugar transporter (URGT/UXT)
Oryza sativa ssp. indica, MapMan bin assignment (PLAZA 5.0)

Identifier: 24.2.1.1.3
Parent bin: Solute transport > carrier-mediated transport > DMT superfamily > NST-TPT group

Genes assigned to this bin (11):
OsR498G0612588000.01, OsR498G1220961100.01, OsR498G0204359100.01, OsR498G1220960000.01, OsR498G0102236300.01, OsR498G0204298800.01, OsR498G0714634800.01, OsR498G0510026400.01, OsR498G0509822000.01, OsR498G0100222800.01, OsR498G1018913100.01
